Pathway: Lysine biosynthesis - Candidatus Nitrosoglobus terrae
KEGG pathway ntt00300
Organism: Candidatus Nitrosoglobus terrae (Prokaryotes > Bacteria > other Gammaproteobacteria > Nitrosoglobus)
Genes are placed on KEGG's reference pathway by orthology. The organism may not use every step.
Class: Metabolism > Amino acid metabolism

Lysine biosynthesis, succinyl-DAP pathway, aspartate => lysine (module M00016, complete in this genome)
Step 1: L-Aspartate => 4-Phospho-L-aspartate. ATP + L-Aspartate <=> ADP + 4-Phospho-L-aspartate (R00480, EC 2.7.2.4). Catalysed by aspartate kinase: TAO_1390.
Step 2: 4-Phospho-L-aspartate => L-Aspartate 4-semialdehyde. L-Aspartate 4-semialdehyde + Orthophosphate + NADP+ <=> 4-Phospho-L-aspartate + NADPH + H+ (R02291, EC 1.2.1.11). Catalysed by aspartate-semialdehyde dehydrogenase: TAO_1380.
Step 3: L-Aspartate 4-semialdehyde => (2S,4S)-4-Hydroxy-2,3,4,5-tetrahydrodipicolinate. L-Aspartate 4-semialdehyde + Pyruvate <=> (2S,4S)-4-Hydroxy-2,3,4,5-tetrahydrodipicolinate + H2O (R10147, EC 4.3.3.7). Catalysed by 4-hydroxy-tetrahydrodipicolinate synthase: TAO_1534.
Step 4: (2S,4S)-4-Hydroxy-2,3,4,5-tetrahydrodipicolinate => 2,3,4,5-Tetrahydrodipicolinate. 2,3,4,5-Tetrahydrodipicolinate + NAD+ + H2O <=> (2S,4S)-4-Hydroxy-2,3,4,5-tetrahydrodipicolinate + NADH + H+ (R04198, EC 1.17.1.8). Catalysed by 4-hydroxy-tetrahydrodipicolinate reductase: TAO_0384. Alternatively: 2,3,4,5-Tetrahydrodipicolinate + NADP+ + H2O <=> (2S,4S)-4-Hydroxy-2,3,4,5-tetrahydrodipicolinate + NADPH + H+ (R04199, EC 1.17.1.8). Catalysed by 4-hydroxy-tetrahydrodipicolinate reductase: TAO_0384.
Step 5: 2,3,4,5-Tetrahydrodipicolinate => N-Succinyl-2-L-amino-6-oxoheptanedioate. Succinyl-CoA + 2,3,4,5-Tetrahydrodipicolinate + H2O <=> CoA + N-Succinyl-2-L-amino-6-oxoheptanedioate (R04365, EC 2.3.1.117). Catalysed by 2,3,4,5-tetrahydropyridine-2,6-dicarboxylate N-succinyltransferase: TAO_1289.
Step 6: N-Succinyl-2-L-amino-6-oxoheptanedioate <=> N-Succinyl-LL-2,6-diaminoheptanedioate. N-Succinyl-LL-2,6-diaminoheptanedioate + 2-Oxoglutarate <=> N-Succinyl-2-L-amino-6-oxoheptanedioate + L-Glutamate (R04475, EC 2.6.1.17). Catalysed by acetylornithine/N-succinyldiaminopimelate aminotransferase: TAO_1548.
Step 7: N-Succinyl-LL-2,6-diaminoheptanedioate => LL-2,6-Diaminoheptanedioate. N-Succinyl-LL-2,6-diaminoheptanedioate + H2O <=> Succinate + LL-2,6-Diaminoheptanedioate (R02734, EC 3.5.1.18). Catalysed by succinyl-diaminopimelate desuccinylase: TAO_1290.
Step 8: LL-2,6-Diaminoheptanedioate <=> meso-2,6-Diaminoheptanedioate (R02735, EC 5.1.1.7). Catalysed by diaminopimelate epimerase: TAO_1722.
Step 9: meso-2,6-Diaminoheptanedioate => L-Lysine. meso-2,6-Diaminoheptanedioate <=> L-Lysine + CO2 (R00451, EC 4.1.1.20). Catalysed by diaminopimelate decarboxylase: TAO_1723.

Further reactions
meso-2,6-Diaminoheptanedioate => UDP-N-acetylmuramoyl-L-alanyl-gamma-D-glutamyl-meso-2,6-diaminopimelate. ATP + UDP-N-acetylmuramoyl-L-alanyl-D-glutamate + meso-2,6-Diaminoheptanedioate <=> ADP + Orthophosphate + UDP-N-acetylmuramoyl-L-alanyl-gamma-D-glutamyl-meso-2,6-diaminopimelate (R02788, EC 6.3.2.13). Catalysed by UDP-N-acetylmuramoyl-L-alanyl-D-glutamate--2,6-diaminopimelate ligase: TAO_0221.
UDP-N-acetylmuramoyl-L-alanyl-gamma-D-glutamyl-meso-2,6-diaminopimelate => UDP-N-acetylmuramoyl-L-alanyl-D-glutamyl-6-carboxy-L-lysyl-D-alanyl-D-alanine. ATP + UDP-N-acetylmuramoyl-L-alanyl-gamma-D-glutamyl-meso-2,6-diaminopimelate + D-Alanyl-D-alanine <=> ADP + Orthophosphate + UDP-N-acetylmuramoyl-L-alanyl-D-glutamyl-6-carboxy-L-lysyl-D-alanyl-D-alanine (R04617, EC 6.3.2.10). Catalysed by UDP-N-acetylmuramoyl-tripeptide--D-alanyl-D-alanine ligase: TAO_0222.
L-Homoserine <=> L-Aspartate 4-semialdehyde. L-Homoserine + NAD+ <=> L-Aspartate 4-semialdehyde + NADH + H+ (R01773, EC 1.1.1.3). Catalysed by homoserine dehydrogenase: TAO_1478.
L-Homoserine <=> L-Aspartate 4-semialdehyde. L-Homoserine + NADP+ <=> L-Aspartate 4-semialdehyde + NADPH + H+ (R01775, EC 1.1.1.3). Catalysed by homoserine dehydrogenase: TAO_1478.

Modules complete in this genome
Lysine biosynthesis, succinyl-DAP pathway, aspartate => lysine (M00016)
